Organism: Hordeum vulgare

Inferred computationally, by protein orthology, from the curated rice pathway; names of forms and residue numbers follow that pathway's proteins.

Steps in order:

Step 1: L-canaline+carbamoyl-phosphate->O-ureidohomoserine+phosphate
Inputs: L-canaline + CAP
Outputs: O-ureidohomoserine + Pi
Location: cytosol
Catalyst: Ornithine carbamoyltransferase, ornithine carbamoyltransferase activity (EC 2.1.3.3)
Where:
  CAP = carbamoyl phosphate(2-)
  Ornithine carbamoyltransferase = any of LOC123426378, LOC123403689
Next: step 2

Step 2: O-ureidohomoserine+L-aspartate+ATP->canavaninosuccinate+AMP+diphosphate
Inputs: O-ureidohomoserine + L-Asp + ATP
Outputs: canavaninosuccinate + AMP + PPi
Location: cytosol
Catalyst: LOC123442236, argininosuccinate synthase activity (EC 6.3.4.5)
Where:
  L-Asp = L-aspartate(1-)

Genes (3): LOC123403689, LOC123426378, LOC123442236

Name of the pathway: Canavanine biosynthesis
Plant Reactome R-HVU-1119444; GO: amino acid biosynthetic process (GO:0008652)

Part of: Amino acid biosynthesis